A KEGG organism pathway
Organism: Neisseria dumasiana (Prokaryotes > Bacteria > Betaproteobacteria > Neisseria)
Derived from the reference map by orthology, which does not show that the pathway is active here.

Reaction sequence 1
(1) Malonyl-[acyl-carrier protein] => Malonyl-[acp] methyl ester. S-Adenosyl-L-methionine + Malonyl-[acyl-carrier protein] <=> S-Adenosyl-L-homocysteine + Malonyl-[acp] methyl ester (R09543, EC 2.1.1.197). Catalysed by malonyl-CoA O-methyltransferase: LVJ88_01235, bioC (LVJ88_06995).
(2) Malonyl-[acp] methyl ester => 3-Ketoglutaryl-[acp] methyl ester. Malonyl-[acp] methyl ester + Malonyl-[acyl-carrier protein] <=> 3-Ketoglutaryl-[acp] methyl ester + CO2 + Acyl-carrier protein (R10115, EC 2.3.1.179, 2.3.1.41). Catalysed by 3-oxoacyl-[acyl-carrier-protein] synthase I: LVJ88_04665; 3-oxoacyl-[acyl-carrier-protein] synthase II: LVJ88_05215, fabF (LVJ88_10905).
(3) 3-Ketoglutaryl-[acp] methyl ester => 3-Hydroxyglutaryl-[acp] methyl ester. 3-Ketoglutaryl-[acp] methyl ester + NADPH + H+ <=> 3-Hydroxyglutaryl-[acp] methyl ester + NADP+ (R10116, EC 1.1.1.100). Catalysed by 3-oxoacyl-[acyl-carrier protein] reductase: fabG (LVJ88_03285), fabG (LVJ88_05210).
(4) 3-Hydroxyglutaryl-[acp] methyl ester => Enoylglutaryl-[acp] methyl ester. 3-Hydroxyglutaryl-[acp] methyl ester <=> Enoylglutaryl-[acp] methyl ester + H2O (R10117, EC 4.2.1.59). Catalysed by 3-hydroxyacyl-[acyl-carrier-protein] dehydratase: fabZ (LVJ88_00890).
(5) Enoylglutaryl-[acp] methyl ester => Glutaryl-[acp] methyl ester. Enoylglutaryl-[acp] methyl ester + NADPH + H+ <=> Glutaryl-[acp] methyl ester + NADP+ (R10118, EC 1.3.1.10). Catalysed by enoyl-[acyl-carrier protein] reductase I: fabI (LVJ88_02590).
(6) Glutaryl-[acp] methyl ester => 3-Ketopimeloyl-[acp] methyl ester. Glutaryl-[acp] methyl ester + Malonyl-[acyl-carrier protein] <=> 3-Ketopimeloyl-[acp] methyl ester + CO2 + Acyl-carrier protein (R10119, EC 2.3.1.179, 2.3.1.41). Catalysed by 3-oxoacyl-[acyl-carrier-protein] synthase I: LVJ88_04665; 3-oxoacyl-[acyl-carrier-protein] synthase II: LVJ88_05215, fabF.
(7) 3-Ketopimeloyl-[acp] methyl ester => 3-Hydroxypimeloyl-[acp] methyl ester. 3-Ketopimeloyl-[acp] methyl ester + NADPH + H+ <=> 3-Hydroxypimeloyl-[acp] methyl ester + NADP+ (R10120, EC 1.1.1.100). Catalysed by 3-oxoacyl-[acyl-carrier protein] reductase: fabG.
(8) 3-Hydroxypimeloyl-[acp] methyl ester => Enoylpimeloyl-[acp] methyl ester. 3-Hydroxypimeloyl-[acp] methyl ester <=> Enoylpimeloyl-[acp] methyl ester + H2O (R10121, EC 4.2.1.59). Catalysed by 3-hydroxyacyl-[acyl-carrier-protein] dehydratase: fabZ.
(9) Enoylpimeloyl-[acp] methyl ester => Pimeloyl-[acyl-carrier protein] methyl ester. Enoylpimeloyl-[acp] methyl ester + NADPH + H+ <=> Pimeloyl-[acyl-carrier protein] methyl ester + NADP+ (R10122, EC 1.3.1.10). Catalysed by enoyl-[acyl-carrier protein] reductase I: fabI.
(10) Pimeloyl-[acyl-carrier protein] methyl ester => Pimeloyl-[acyl-carrier protein]. Pimeloyl-[acyl-carrier protein] methyl ester + H2O <=> Pimeloyl-[acyl-carrier protein] + Methanol (R09725, EC 3.1.1.85). Catalysed by pimeloyl-[acyl-carrier protein] methyl ester esterase: bioH (LVJ88_00230).

Reaction sequence 2
(1) Pimeloyl-[acyl-carrier protein] => 8-Amino-7-oxononanoate. Pimeloyl-[acyl-carrier protein] + L-Alanine <=> 8-Amino-7-oxononanoate + Acyl-carrier protein + CO2 (R10124, EC 2.3.1.47). Catalysed by 8-amino-7-oxononanoate synthase: bioF (LVJ88_07000).
(2) New starting compound: Pimeloyl-CoA => 8-Amino-7-oxononanoate. Pimeloyl-CoA + L-Alanine <=> 8-Amino-7-oxononanoate + CoA + CO2 (R03210, EC 2.3.1.47). Catalysed by 8-amino-7-oxononanoate synthase: bioF.
(3) 8-Amino-7-oxononanoate => 7,8-Diaminononanoate. S-Adenosyl-L-methionine + 8-Amino-7-oxononanoate <=> S-Adenosyl-4-methylthio-2-oxobutanoate + 7,8-Diaminononanoate (R03231, EC 2.6.1.62). Catalysed by adenosylmethionine---8-amino-7-oxononanoate aminotransferase: bioA (LVJ88_04415).
(4) 7,8-Diaminononanoate => Dethiobiotin. ATP + 7,8-Diaminononanoate + CO2 <=> ADP + Orthophosphate + Dethiobiotin (R03182, EC 6.3.3.3). Catalysed by dethiobiotin synthetase: bioD (LVJ88_10525).
(5) Dethiobiotin => Biotin. Dethiobiotin + Sulfur donor + 2 S-Adenosyl-L-methionine + 2 e- + 2 H+ <=> Biotin + 2 L-Methionine + 2 5'-Deoxyadenosine (R01078, EC 2.8.1.6). Catalysed by biotin synthase: bioB (LVJ88_00085).

Further reactions
8-Amino-7-(carboxyamino)nonanoate => Dethiobiotin. 8-Amino-7-(carboxyamino)nonanoate + ATP <=> Dethiobiotin + ADP + Orthophosphate (R12934, EC 6.3.3.3). Catalysed by dethiobiotin synthetase: bioD.
Biotin => Biotinyl-5'-AMP. ATP + Biotin <=> Diphosphate + Biotinyl-5'-AMP (R01074, EC 6.3.4.15). Catalysed by biotin---[acetyl-CoA-carboxylase] ligase / type III pantothenate kinase: LVJ88_11365.
Biotinyl-5'-AMP => Holo-[carboxylase]. Biotinyl-5'-AMP + Apo-[carboxylase] <=> AMP + Holo-[carboxylase] (R05145, EC 6.3.4.15). Catalysed by biotin---[acetyl-CoA-carboxylase] ligase / type III pantothenate kinase: LVJ88_11365.

The pathway described above: Biotin metabolism - Neisseria dumasiana
KEGG pathway ndu00780
Class: Metabolism > Metabolism of cofactors and vitamins

Biotin (vitamin H or vitamin B7) is the essential cofactor of biotin-dependent carboxylases, such as pyruvate carboxylase and acetyl-CoA carboxylase. Mammals cannot synthesize biotin, while in bacteria, fungi, and plants it is synthesized from pimelate thioester through different pathways. In E. coli and many organisms, pimelate thioester is derived from malonyl-ACP. The pathway starts with the methylation to malonyl-ACP methyl ester, followed by the fatty acid chain elongation cycle to form pimeloyl-ACP methyl ester, which is then demethylated to form pimeloyl-ACP. Pimeloyl-ACP is converted to biotin through the final four steps in the biotin bicyclic ring assembly, which are conserved among biotin-producing organisms. In B. subtilis, biotin is derived from pimeloyl-ACP formed by oxidative cleavage of long-chain acyl-ACPs. Some bacteria synthesize biotin from pimeloyl-CoA derived from pimelate. Biotin is covalently attached to biotin-dependent carboxylase by biotin protein ligase, also known as holocarboxylase synthase in mammals, to form an active holocarboxylase. After degradation of the biotinylated carboxylase into biocytin, it is further degraded by biotinidase to release free biotin, which is recycled in holocarboxylase synthesis. Biotin is catabolized by beta-oxidation of the valeric acid side chain or oxidation of sulfur in the heterocyclic ring.

Modules complete in this genome
Biotin biosynthesis, pimeloyl-ACP/CoA => biotin (M00123)
Pimeloyl-ACP biosynthesis, BioC-BioH pathway, malonyl-ACP => pimeloyl-ACP (M00572)
